MapMan bin: Cellular respiration > oxidative phosphorylation > alternative NAD(P)H dehydrogenase activities > type-II NAD(P)H dehydrogenase activities > NAD(P)H dehydrogenase (NDB)
Species: Spirodela polyrhiza
Database: MapMan bin assignment (MapMan store resource 545)
Identifier: 2.4.2.1.2
Parent bin: Cellular respiration > oxidative phosphorylation > alternative NAD(P)H dehydrogenase activities > type-II NAD(P)H dehydrogenase activities

Genes assigned to this bin (1):
- spipo0g0067000
